Target: Itgb2
Organism: Rattus norvegicus (translated from human by orthology)
Identifier: A0A9K3Y824

Regulation collected from pathway and interaction resources:
- A6HC66 activates Itgb2 [ACSN, Wang; PMID 10403805, 11566883, 12080085, 12829734, 13130303, 15235127, 15451019, 16716598, 16887934, 1823643, 7539918, 8943284, 9159130, 9278421, 9746763]
- Arnt activates Itgb2 [ACSN, Wang; PMID 10403805, 11566883, 12080085, 12829734, 13130303, 15235127, 15451019, 16716598, 16887934, 1823643, 7539918, 8943284, 9159130, 9278421, 9746763]
- Icam1 (Intercellular adhesion molecule 1) activates Itgb2 [BioGRID, CellTalkDB, Fantom5, HINT, HPMR, HPRD, InnateDB, Ramilowski2015, SPIKE, STRING, UniProt, Wang, connectomeDB2020, iTALK; PMID 10352278, 20187292, 7642561, 14507735, 11279101, 16354667, 12208882, 4062888, 16189514]
- Prkcd activates Itgb2 [BEL-Large-Corpus, HPRD, PhosphoPoint, PhosphoSite, SIGNOR, Wang, iPTMnet, phosphoELM; PMID 11700305, 12682249, 16301335, 17107954, 18550856, 23823319, 25278023, 29903913, 15212693]
- A6JNN3 activates Itgb2 [CellTalkDB, Fantom5, HPMR, HPRD, InnateDB, Ramilowski2015, Reactome, SPIKE, STRING, Wang, connectomeDB2020, iTALK; PMID 10846180, 15355350, 16985175, 11, 16189514]
- Icam2 activates Itgb2 [CellTalkDB, Fantom5, HPMR, HPRD, Ramilowski2015, SPIKE, UniProt, Wang, connectomeDB2020, iTALK; PMID 15023143, 9786897, 98, 16189514]
- A6J6S3 acts on Itgb2 [Adhesome, HPRD, PhosphoPoint, SPIKE, Wang; PMID 10961871, 12885943, 17145710]
- A6KQR3 activates Itgb2 [CellTalkDB, Fantom5, HPMR, InnateDB, Ramilowski2015, STRING, Wang, connectomeDB2020, iTALK; PMID 26293614, 4062888, 7679388]
- Cd14 (Monocyte differentiation antigen CD14) acts on Itgb2 [CellTalkDB, HPRD, Reactome, SPIKE; PMID 32196115, 11745332, 16189514]
- Icam5 (Intercellular adhesion molecule 5) activates Itgb2 [CellTalkDB, Fantom5, HPMR, HPRD, Ramilowski2015, Wang, connectomeDB2020, iTALK; PMID 10741396, 8995416, 9]
- Prkca activates Itgb2 [Adhesome, HPRD, NetworKIN, PhosphoPoint, PhosphoSite, RLIMS-P, SIGNOR, Wang, iPTMnet, phosphoELM; PMID 11700305, 12682249, 17570479]
- Prkcb (Protein kinase C beta type) acts on Itgb2 [HPRD, PhosphoPoint, PhosphoSite, SIGNOR, iPTMnet, phosphoELM; PMID 11700305, 12682249, 23001012]
- Tln1 activates Itgb2 [Adhesome, HPRD, SIGNOR, Wang; PMID 12606711, 2150484, 19118207]
- A0A8I6GJM9 activates Itgb2 [HPRD, SPIKE, Wang; PMID 10602019, 16189514]
- Dok1 (Docking protein 1) inhibits Itgb2 [HPRD, InnateDB, SIGNOR; PMID 12606711, 19118207]
- Hp acts on Itgb2 [CellTalkDB, Cellinker, Fantom5, HPRD, Ramilowski2015, connectomeDB2020, iTALK; PMID 11967116, 8786317]
- Ilk acts on Itgb2 [Adhesome, HPRD, PhosphoPoint, SPIKE, Wang; PMID 9736715, 16189514]
- Prkch (Protein kinase C eta type) acts on Itgb2 [HPRD, PhosphoNetworks, PhosphoPoint, PhosphoSite, SIGNOR, iPTMnet, phosphoELM; PMID 11700305, 12682249]
- Ptk2 acts on Itgb2 [Adhesome, HPRD, PhosphoPoint, SPIKE; PMID 8649427, 16189514]
- Spi1 activates Itgb2 [SPIKE; PMID 15676205, 7846055]
- Spon2 (Spondin-2) acts on Itgb2 [CellTalkDB, Fantom5, STRING, connectomeDB2020, iTALK; PMID 32196115, 30869196]
- A0A8I5ZL08 acts on Itgb2 [CellTalkDB, InnateDB, Reactome, Wang; PMID 12208882]
- A0A8I5ZWQ0 acts on Itgb2 [CellTalkDB, Cellinker, Fantom5, HPRD, Ramilowski2015, STRING, connectomeDB2020, iTALK; PMID 10845911]
- A0A8I6GLU4 inhibits Itgb2 [SIGNOR; PMID 19118207]
- A6JRV1 acts on Itgb2 [Cellinker; PMID 19286885]
- A6JXD0 acts on Itgb2 [CellTalkDB, Fantom5, STRING, iTALK; PMID 32196115]
- Apob (Apolipoprotein B-100) acts on Itgb2 [CellTalkDB, Fantom5, STRING, iTALK; PMID 32196115]
- Ccn1 activates Itgb2 [CellTalkDB, Cellinker, Fantom5, HPMR, Ramilowski2015, STRING, Wang, connectomeDB2020, iTALK; PMID 12036876]
- Ccn2 (CCN family member 2) activates Itgb2 [CellTalkDB, Cellinker, Fantom5, HPMR, Ramilowski2015, STRING, Wang, connectomeDB2020, iTALK; PMID 12736251]
- Cd40lg acts on Itgb2 [CellTalkDB, Fantom5, STRING, iTALK; PMID 24652469]
- Csk (Tyrosine-protein kinase CSK) activates Itgb2 [Adhesome; PMID 10592173]
- F10 acts on Itgb2 [CellTalkDB, Fantom5, STRING, iTALK; PMID 15350525]
- Fcer2 inhibits Itgb2 [HPRD, Wang; PMID 7621072]
- Fga activates Itgb2 [CellTalkDB, Fantom5, HPMR, Ramilowski2015, Reactome, STRING, Wang, connectomeDB2020, iTALK; PMID 4062888]
- Fgb (Fibrinogen beta chain) acts on Itgb2 [CellTalkDB, Fantom5, Ramilowski2015, Reactome, connectomeDB2020, iTALK, talklr; PMID 16601240]
- Fgg (Fibrinogen gamma chain) acts on Itgb2 [CellTalkDB, Fantom5, Ramilowski2015, Reactome, connectomeDB2020, iTALK, talklr; PMID 16601240]
- Gp1bb (Platelet glycoprotein Ib beta chain) acts on Itgb2 [Cellinker; PMID 19286885]
- Gp9 acts on Itgb2 [Cellinker; PMID 19286885]
- Jak2 (Tyrosine-protein kinase JAK2) activates Itgb2 [SIGNOR; PMID 25624455]
- Kng1 acts on Itgb2 [CellTalkDB, Cellinker, Fantom5, HPRD, Ramilowski2015, STRING, connectomeDB2020, iTALK; PMID 10845911]
- Lck acts on Itgb2 [PhosphoSite, iPTMnet; PMID 22990843]
- Plau acts on Itgb2 [CellTalkDB, Fantom5, STRING, iTALK; PMID 32196115]
- Plg acts on Itgb2 [CellTalkDB, Fantom5, STRING, iTALK; PMID 32196115]
- Ptk2b (Protein-tyrosine kinase 2-beta) acts on Itgb2 [Adhesome, HPRD, PhosphoPoint, Wang; PMID 10961871]
- S100a8 (Protein S100-A8) acts on Itgb2 [CellTalkDB; PMID 9570563]
- S100a9 acts on Itgb2 [CellTalkDB; PMID 9570563]
- Selplg acts on Itgb2 [CellTalkDB, Fantom5, STRING, iTALK; PMID 22996336]
- Src (Proto-oncogene tyrosine-protein kinase Src) inhibits (majority of sources) or activates Itgb2 [SIGNOR, Wang; PMID 25624455]
- Vcam1 (Vascular cell adhesion protein 1) activates Itgb2 [CellTalkDB, Fantom5, HPMR, Ramilowski2015, STRING, Wang, connectomeDB2020, iTALK; PMID 10438935]
- Signalling regulators without a cited paper, each activates Itgb2: Akt1, Cd81, Fyn, Pdpk1, Prkaca, Prkcq, Prkd1, Rap1a, Rap1b [Wang]; Prkce [HPRD, PhosphoSite, Wang, phosphoELM]
- Signalling regulators without a cited paper, each inhibits Itgb2: Capn1, Capn2, Hsd11b1 [Wang]
- Signalling regulators without a cited paper, each acts on Itgb2: Prkcg [HPRD, PhosphoSite, phosphoELM]
- Spi1 induces transcription of Itgb2 [ARACNe-GTEx, DoRothEA-A, ExTRI, PAZAR, RegNetwork, TFactS, TFe, TRED, TRRUST, DoRothEA confidence A; PMID 10542290, 16735694, 7559529, 7846055, 8670251, 9295016, 9582348]
- A6HC66 induces transcription of Itgb2 [ExTRI, GEREDB, RegNetwork, TFactS, TFe, TRED, TRRUST, DoRothEA confidence A; PMID 15235127, 20517715]
- Sp1 (Transcription factor Sp1) induces transcription of Itgb2 [ExTRI, TRRUST, DoRothEA confidence D; PMID 8670251, 9582348]
- A0A0G2JSI8 regulates transcription of Itgb2 [HTRIdb; PMID 20610535]
- Cux1 induces transcription of Itgb2 [Pavlidis2021, ReMap, DoRothEA confidence D; PMID 19635798]
- Klf5 induces transcription of Itgb2 [TRRUST, DoRothEA confidence D; PMID 22632819]
- Pou2f1 represses transcription of Itgb2 [ExTRI, NTNU.Curated; PMID 12144930]
- Runx1 induces transcription of Itgb2 [PAZAR, ReMap, TRRUST, DoRothEA confidence A; PMID 12855590]
- Transcription factors without a cited paper, each induces transcription of Itgb2: A6JL60 [TFactS]
- Binding partners, no direction known: A0A0G2JUI0 [IntAct, Lit-BM-17; PMID 19234221]; A0A0G2JZE6 [Adhesome, HPRD, InnateDB, Lit-BM-17, SPIKE, Wang; PMID 9442085, 16189514]; Cops3 [HPRD, Lit-BM-17, SPIKE; PMID 10766246, 16189514]; Cops5 [InnateDB, Lit-BM-17; PMID 10766246]; Cyth1 [HINT, HPRD, InnateDB, Lit-BM-17, SPIKE; PMID 10835351, 17321526, 9765275, 8706128]; Cyth2 [Adhesome, HPRD, InnateDB; PMID 8706128]; Egfr [HINT, Lit-BM-17; PMID 24658140, 25402006]; Esm1 [HPRD, SPIKE; PMID 11544294, 16189514]; Fhl2 [Adhesome, HPRD, InnateDB, Lit-BM-17, SPIKE, Wang; PMID 10906324, 16713569]; Flna [HINT, Wang; PMID 18550856]; Itgad [Adhesome, HPRD; PMID 8777714]; Itgal [Adhesome, HINT, InnateDB, Wang; PMID 17785425, 9442085, 26936951]; Itgam [Adhesome, HINT, HPMR, HPRD, InnateDB, Wang; PMID 18083624, 18209068, 18644795, 20639876, 2454931, 35738398, 35977491, 12736251]; Itgax [Adhesome, DIP, HINT, HPRD, InnateDB, IntAct; PMID 11937543, 20033057, 7621072, 20679211, 24385486, 26936951]; Itgb2 [HINT, HPRD; PMID 15965234, 17673459, 26936951, 9419363]; Plaur [Adhesome, InnateDB, Wang; PMID 10388537, 18644795]; Ranbp9 [HPRD, IntAct, Lit-BM-17, SPIKE; PMID 14722085]; Rdx [Adhesome, DOMINO, HPRD, Lit-BM-17, SPIKE; PMID 17321526]; Yap1 [KEGG]